Lipid metabolism > sphingolipid biosynthesis > sphingoid long-chain base kinase
Vanilla planifolia, MapMan bin assignment (PLAZA 5.0)

Identifier: 5.4.8
Parent bin: Lipid metabolism > sphingolipid biosynthesis

Genes assigned to this bin (3):
- HPP92_008908
- HPP92_022588
- HPP92_022710
